Organism: Methylocaldum marinum. Proteins placed by automatic annotation (unreviewed entries).

Sub-pathway: IMP from 5-formamido-1-(5-phospho-D-ribosyl)imidazole-4-carboxamide
Step 1 of 1: IMP cyclohydrolase (EC 3.5.4.10); phosphoribosylaminoimidazolecarboxamide formyltransferase (EC 2.1.2.3). Genes: purH (sS8_4393, A0A250KXC9)
  IMP + H2O = 5-formamido-1-(5-phospho-D-ribosyl)imidazole-4-carboxamide [RHEA:18445]
  (6R)-10-formyltetrahydrofolate + 5-amino-1-(5-phospho-beta-D-ribosyl)imidazole-4-carboxamide = 5-formamido-1-(5-phospho-D-ribosyl)imidazole-4-carboxamide + (6S)-5,6,7,8-tetrahydrofolate [RHEA:22192]

Sub-pathway: N(1)-(5-phospho-D-ribosyl)glycinamide from 5-phospho-alpha-D-ribose 1-diphosphate
Step 1 of 2: amidophosphoribosyltransferase (EC 2.4.2.14). Genes: purF (sS8_1031, A0A250KMR9)
  5-phospho-beta-D-ribosylamine + L-glutamate + diphosphate = 5-phospho-alpha-D-ribose 1-diphosphate + L-glutamine + H2O [RHEA:14905]
Step 2 of 2: phosphoribosylamine--glycine ligase (EC 6.3.4.13). Genes: purD (sS8_4187, A0A250KWX4)
  5-phospho-beta-D-ribosylamine + glycine + ATP = N(1)-(5-phospho-beta-D-ribosyl)glycinamide + ADP + phosphate + H(+) [RHEA:17453]

Sub-pathway: N(2)-formyl-N(1)-(5-phospho-D-ribosyl)glycinamide from N(1)-(5-phospho-D-ribosyl)glycinamide (formate route)
Step 1 of 1: phosphoribosylglycinamide formyltransferase 2 (EC 6.3.1.21). Genes: purT (sS8_4712, A0A250KYP8)
  N(1)-(5-phospho-beta-D-ribosyl)glycinamide + formate + ATP = N(2)-formyl-N(1)-(5-phospho-beta-D-ribosyl)glycinamide + ADP + phosphate + H(+) [RHEA:24829]

Sub-pathway: 5-amino-1-(5-phospho-D-ribosyl)imidazole from N(2)-formyl-N(1)-(5-phospho-D-ribosyl)glycinamide
Step 1 of 2: phosphoribosylformylglycinamidine synthase (EC 6.3.5.3). Genes: purL (sS8_1590, A0A250KPM2)
  N(2)-formyl-N(1)-(5-phospho-beta-D-ribosyl)glycinamide + L-glutamine + ATP + H2O = 2-formamido-N(1)-(5-O-phospho-beta-D-ribosyl)acetamidine + L-glutamate + ADP + phosphate + H(+) [RHEA:17129]
Step 2 of 2: phosphoribosylformylglycinamidine cyclo-ligase (EC 6.3.3.1). Genes: purM (sS8_2161, A0A250KR12)
  2-formamido-N(1)-(5-O-phospho-beta-D-ribosyl)acetamidine + ATP = 5-amino-1-(5-phospho-beta-D-ribosyl)imidazole + ADP + phosphate + H(+) [RHEA:23032]

Sub-pathway: 5-amino-1-(5-phospho-D-ribosyl)imidazole-4-carboxylate from 5-amino-1-(5-phospho-D-ribosyl)imidazole (N5-CAIR route)
Step 1 of 2: 5-(carboxyamino)imidazole ribonucleotide synthase (EC 6.3.4.18). Genes: purK (sS8_0519, A0A250KLP9)
  5-amino-1-(5-phospho-beta-D-ribosyl)imidazole + hydrogencarbonate + ATP = 5-carboxyamino-1-(5-phospho-D-ribosyl)imidazole + ADP + phosphate + 2 H(+) [RHEA:19317]
Step 2 of 2: 5-(carboxyamino)imidazole ribonucleotide mutase (EC 5.4.99.18). Genes: purE (sS8_0520, A0A250KLK5)
  5-carboxyamino-1-(5-phospho-D-ribosyl)imidazole + H(+) = 5-amino-1-(5-phospho-D-ribosyl)imidazole-4-carboxylate [RHEA:13193]

Sub-pathway: 5-amino-1-(5-phospho-D-ribosyl)imidazole-4-carboxamide from 5-amino-1-(5-phospho-D-ribosyl)imidazole-4-carboxylate
Step 1 of 2: phosphoribosylaminoimidazolesuccinocarboxamide synthase (EC 6.3.2.6). Genes: purC (sS8_3769, A0A250KW02)
  5-amino-1-(5-phospho-D-ribosyl)imidazole-4-carboxylate + L-aspartate + ATP = (2S)-2-[5-amino-1-(5-phospho-beta-D-ribosyl)imidazole-4-carboxamido]succinate + ADP + phosphate + 2 H(+) [RHEA:22628]
Step 2 of 2: adenylosuccinate lyase (EC 4.3.2.2). Genes: sS8_5346 (A0A250L050)
  N(6)-(1,2-dicarboxyethyl)-AMP = fumarate + AMP [RHEA:16853]
  (2S)-2-[5-amino-1-(5-phospho-beta-D-ribosyl)imidazole-4-carboxamido]succinate = 5-amino-1-(5-phospho-beta-D-ribosyl)imidazole-4-carboxamide + fumarate [RHEA:23920]

Pathway: IMP biosynthesis via de novo pathway (purine metabolism) in Methylocaldum marinum.
